Target: MRPL44
Organism: Homo sapiens
Evidence: text mining, prediction, high-throughput screens or automatic expansion of pathway diagrams; not curated as such by hand
Identifier: Q9H9J2
Protein name: Large ribosomal subunit protein mL44

Text-mined or predicted regulation:
Transcription factors without a cited paper, each regulates transcription of MRPL44: BCLAF1, ELF1 [ENCODE-proximal]; CEBPA, E2F4, ETS1, FOXP1, HNF4A, MITF, TFAP2C, TP53 [PAZAR, DoRothEA confidence D]; ZZZ3 [ReMap, DoRothEA confidence D]